Organism: Avibacterium paragallinarum FARPER-174, genome GCF_003864155.1 (Gammaproteobacteria); 10 of 14 orthologous groups of one pathway present.

- GlnS, Glutamyl-tRNA synthetase (COG0008; EC 6.1.1.17): EIA51_RS02470 (WP_035688075.1, 480 aa), EIA51_RS06075 (WP_035684700.1, 552 aa)
  tRNA(Glu) + L-glutamate + ATP = L-glutamyl-tRNA(Glu) + AMP + diphosphate
- HemA, Glutamyl-tRNA reductase (COG0373; EC 1.2.1.70): EIA51_RS05695 (WP_035684844.1, 434 aa)
  (S)-4-amino-5-oxopentanoate + tRNA(Glu) + NADP(+) = L-glutamyl-tRNA(Glu) + NADPH + H(+)
- HemL, Glutamate-1-semialdehyde aminotransferase (COG0001; EC 5.4.3.8): EIA51_RS04055 (WP_035686699.1, 429 aa)
  (S)-4-amino-5-oxopentanoate = 5-aminolevulinate
- HemB, Delta-aminolevulinic acid dehydratase (porphobilinogen synthase) (COG0113; EC 4.2.1.24): EIA51_RS02755 (WP_035687700.1, 337 aa)
  2 5-aminolevulinate = porphobilinogen + 2 H2O + H(+)
- HemC, Porphobilinogen deaminase (COG0181; EC 2.5.1.61): EIA51_RS11190 (WP_035686482.1, 309 aa)
  4 porphobilinogen + H2O = hydroxymethylbilane + 4 NH4(+)
- HemD, Uroporphyrinogen-III synthase (COG1587; EC 4.2.1.75): EIA51_RS11185 (WP_035686658.1, 250 aa)
  hydroxymethylbilane = uroporphyrinogen III + H2O
- HemE, Uroporphyrinogen-III decarboxylase (COG0407; EC 4.1.1.37): EIA51_RS00910 (WP_035689336.1, 354 aa)
  uroporphyrinogen III + 4 H(+) = coproporphyrinogen III + 4 CO2
- HemN, Coproporphyrinogen III oxidase, SAM-dependent (COG0635; EC 1.3.98.3): EIA51_RS01155 (WP_035687912.1, 455 aa), EIA51_RS09140 (WP_035685394.1, 384 aa)
  coproporphyrinogen III + 2 S-adenosyl-L-methionine = protoporphyrinogen IX + 2 5'-deoxyadenosine + 2 L-methionine + 2 CO2
- FldA, Protoporphyrinogen IX dehydrogenase (menaquionone) (COG0716; EC 1.3.5.3): EIA51_RS00485 (WP_035688877.1, 147 aa), EIA51_RS03045 (WP_035689157.1, 210 aa), EIA51_RS07345 (WP_017805779.1, 175 aa)
  protoporphyrinogen IX + 3 a quinone = protoporphyrin IX + 3 a quinol
- HemH, Protoheme ferro-lyase (ferrochelatase) (COG0276; EC 4.99.1.1): EIA51_RS06745 (WP_124994835.1, 323 aa)
Not found in this genome: HemF (COG0408), HemY (COG1232), HemJ (COG1981), CysG2 (COG1648)

Pathway or system: Heme biosynthesis.
